Organism: Nocardia neocaledoniensis. Proteins placed by automatic annotation (unreviewed entries).

Other members. Genes: DFR69_101552 (A0A317P2D8)

Pathway: phospholipid metabolism (lipid metabolism) in Nocardia neocaledoniensis.
